Organism: Lonicera japonica
Source: MapMan bin assignment (PLAZA 5.0)

Sensor protein (2):
Lju41A7T37, Lj4A115T88

Sensor protein (1):
Lj1A1182G81

Transcriptional coactivator (2):
Lj1A1168T68, Lj2C323G3

MapMan bin: External stimuli response > temperature > sensing and signalling
Identifier: 26.4.1
Parent bin: External stimuli response > temperature
Child terms with annotated genes: External stimuli response > temperature > sensing and signalling > temperature sensor protein (CNGC2) (2); External stimuli response > temperature > sensing and signalling > temperature sensor protein (PHY-B) (1); External stimuli response > temperature > sensing and signalling > transcriptional coactivator (HEMERA) (2)
